Glycine biosynthesis in Hymenobacter mucosus

Class: Amino-acid biosynthesis. Proteins placed by automatic annotation (unreviewed entries).

Sub-pathway: glycine from L-serine
Step 1 of 1: glycine hydroxymethyltransferase (EC 2.1.2.1). Genes: glyA (SAMN06269173_103115, A0A238WUJ1)
  (6R)-5,10-methylene-5,6,7,8-tetrahydrofolate + glycine + H2O = (6S)-5,6,7,8-tetrahydrofolate + L-serine [RHEA:15481]
